FAD biosynthesis in Sedimentibacter saalensis

Class: Cofactor biosynthesis. Proteins placed by automatic annotation (unreviewed entries).

Sub-pathway: FAD from FMN
Step 1 of 1: FAD synthase (EC 2.7.7.2). Genes: LY60_00639 (A0A562JGY4)
  FMN + ATP + H(+) = FAD + diphosphate [RHEA:17237]
